One carbon pool by folate - Nereida sp. NH-UV-3
KEGG pathway ner00670
Organism: Nereida sp. NH-UV-3 (Prokaryotes > Bacteria > Alphaproteobacteria > Nereida)
Derived from the reference map by orthology, which does not show that the pathway is active here.
Only part of this genome's gene assignments is listed here.
Class: Metabolism > Metabolism of cofactors and vitamins

## C1-unit interconversion, prokaryotes (module M00140, complete in this genome)
(1) Tetrahydrofolate <=> 5,10-Methylenetetrahydrofolate. 5,10-Methylenetetrahydrofolate + Glycine + H2O <=> Tetrahydrofolate + L-Serine (R00945, EC 2.1.2.1). Catalysed by glycine hydroxymethyltransferase: glyA2 (NeNHUV3_10610).
(2) 5,10-Methylenetetrahydrofolate <=> 5,10-Methenyltetrahydrofolate. 5,10-Methylenetetrahydrofolate + NADP+ <=> 5,10-Methenyltetrahydrofolate + NADPH (R01220, EC 1.5.1.5). Catalysed by methylenetetrahydrofolate dehydrogenase (NADP+) / methenyltetrahydrofolate cyclohydrolase: folD (NeNHUV3_22280).
(3) 5,10-Methenyltetrahydrofolate <=> 10-Formyltetrahydrofolate. 5,10-Methenyltetrahydrofolate + H2O <=> 10-Formyltetrahydrofolate + H+ (R01655, EC 3.5.4.9). Catalysed by methylenetetrahydrofolate dehydrogenase (NADP+) / methenyltetrahydrofolate cyclohydrolase: folD.
(4) 10-Formyltetrahydrofolate <=> Tetrahydrofolate. Tetrahydrofolate + Formate + ATP <=> ADP + Orthophosphate + 10-Formyltetrahydrofolate (R00943, EC 6.3.4.3). Catalysed by formate--tetrahydrofolate ligase: fhs (NeNHUV3_22270).

## Methionine degradation (module M00035, partly present)
(1) L-Methionine => S-Adenosyl-L-methionine. Orthophosphate + Diphosphate + S-Adenosyl-L-methionine <=> ATP + L-Methionine + H2O (R00177, EC 2.5.1.6). Catalysed by S-adenosylmethionine synthetase: metK (NeNHUV3_11150).
(2) S-Adenosyl-L-methionine => S-Adenosyl-L-homocysteine. Reaction R04858.
(3) S-Adenosyl-L-homocysteine => L-Homocysteine. S-Adenosyl-L-homocysteine + H2O <=> Adenosine + L-Homocysteine (R00192, EC 3.13.2.1). Catalysed by adenosylhomocysteinase: ahcY (NeNHUV3_16310).
(4) L-Serine + L-Homocysteine => L-Cystathionine. Reaction R01290.

## Further reactions
10-Formyltetrahydrofolate <=> Tetrahydrofolate. 10-Formyltetrahydrofolate + 1-(5'-Phosphoribosyl)-5-amino-4-imidazolecarboxamide <=> Tetrahydrofolate + 1-(5'-Phosphoribosyl)-5-formamido-4-imidazolecarboxamide (R04560, EC 2.1.2.3). Catalysed by phosphoribosylaminoimidazolecarboxamide formyltransferase / IMP cyclohydrolase: purH (NeNHUV3_17940).

## Other genes on the map
lpd (NeNHUV3_00770): dihydrolipoyl dehydrogenase [K00382; EC 1.8.1.4]
lpd3 (NeNHUV3_20190): dihydrolipoyl dehydrogenase [K00382; EC 1.8.1.4]

## Modules complete in this genome
C1-unit interconversion, prokaryotes (M00140)
